Organism: Medicago truncatula
Source: MtruncatulaCyc table of 20230103 (computationally predicted pathway/genome database)

Reaction steps:
1. 1-oleoyl-2-oleoyl-phosphatidylcholine + dioxygen + 2 ferrocytochrome b5 + 2 H+ => 1-linoleoyl-2-oleoyl-phosphatidylcholine + 2 H2O + 2 ferricytochrome b5 (EC 1.14.19.22)
   no enzyme is linked to this step in the database
2. 1-linoleoyl-2-oleoyl-phosphatidylcholine + dioxygen + 2 ferrocytochrome b5 + 2 H+ => 1-α-linolenoyl-2-oleoyl-phosphatidylcholine + 2 H2O + 2 ferricytochrome b5 (EC 1.14.19.25)
   no enzyme is linked to this step in the database
3. 1-α-linolenoyl-2-oleoyl-phosphatidylcholine + dioxygen + 2 ferrocytochrome b5 + 2 H+ => 1-α-linolenoyl-2-linoleoyl-phosphatidylcholine + 2 H2O + 2 ferricytochrome b5 (EC 1.14.19.22)
   no enzyme is linked to this step in the database
4. 1-oleoyl-2-oleoyl-phosphatidylcholine + dioxygen + 2 ferrocytochrome b5 + 2 H+ => 1-oleoyl-2-linoleoyl-phosphatidylcholine + 2 H2O + 2 ferricytochrome b5 (EC 1.14.19.22)
   no enzyme is linked to this step in the database
5. 1-oleoyl-2-linoleoyl-phosphatidylcholine + dioxygen + 2 ferrocytochrome b5 + 2 H+ => 1-linoleoyl-2-linoleoyl-phosphatidylcholine + 2 H2O + 2 ferricytochrome b5 (EC 1.14.19.22)
   no enzyme is linked to this step in the database
6. 1-linoleoyl-2-linoleoyl-phosphatidylcholine + dioxygen + 2 ferrocytochrome b5 + 2 H+ => 1-α-linolenoyl-2-linoleoyl-phosphatidylcholine + 2 H2O + 2 ferricytochrome b5 (EC 1.14.19.25)
   no enzyme is linked to this step in the database
7. 1-α-linolenoyl-2-linoleoyl-phosphatidylcholine + dioxygen + 2 ferrocytochrome b5 + 2 H+ => 1-α-linolenoyl-2-α-linolenoyl-phosphatidylcholine + 2 H2O + 2 ferricytochrome b5 (EC 1.14.19.25)
   no enzyme is linked to this step in the database
   follows step 3
8. 1-oleoyl-2-linoleoyl-phosphatidylcholine + dioxygen + 2 ferrocytochrome b5 + 2 H+ => 1-oleoyl-2-α-linolenoyl-phosphatidylcholine + 2 H2O + 2 ferricytochrome b5 (EC 1.14.19.25)
   no enzyme is linked to this step in the database
   follows step 4
9. 1-oleoyl-2-α-linolenoyl-phosphatidylcholine + dioxygen + 2 ferrocytochrome b5 + 2 H+ => 1-linoleoyl-2-α-linolenoyl-phosphatidylcholine + 2 H2O + 2 ferricytochrome b5 (EC 1.14.19.22)
   no enzyme is linked to this step in the database
10. 1-linoleoyl-2-oleoyl-phosphatidylcholine + dioxygen + 2 ferrocytochrome b5 + 2 H+ => 1-linoleoyl-2-linoleoyl-phosphatidylcholine + 2 H2O + 2 ferricytochrome b5 (EC 1.14.19.22)
   no enzyme is linked to this step in the database
   follows step 1
11. 1-linoleoyl-2-linoleoyl-phosphatidylcholine + dioxygen + 2 ferrocytochrome b5 + 2 H+ => 1-linoleoyl-2-α-linolenoyl-phosphatidylcholine + 2 H2O + 2 ferricytochrome b5 (EC 1.14.19.25)
   no enzyme is linked to this step in the database
   follows step 5
12. 1-linoleoyl-2-α-linolenoyl-phosphatidylcholine + dioxygen + 2 ferrocytochrome b5 + 2 H+ => 1-α-linolenoyl-2-α-linolenoyl-phosphatidylcholine + 2 H2O + 2 ferricytochrome b5 (EC 1.14.19.25)
   no enzyme is linked to this step in the database
   follows step 9
13. 1-oleoyl-2-palmitoyl-phosphatidylglycerol + dioxygen + 2 reduced ferredoxin [iron-sulfur] cluster + 2 H+ => 1-linoleoyl-2-palmitoyl-phosphatidylglycerol + 2 H2O + 2 oxidized ferredoxin [iron-sulfur] cluster (EC 1.14.19.23)
   no enzyme is linked to this step in the database
14. 1-linoleoyl-2-palmitoyl-phosphatidylglycerol + dioxygen + 2 reduced ferredoxin [iron-sulfur] cluster + 2 H+ => 1-α-linolenoyl-2-palmitoyl-phosphatidylglycerol + 2 H2O + 2 oxidized ferredoxin [iron-sulfur] cluster (EC 1.14.19.35)
   no enzyme is linked to this step in the database
15. 1-α-linolenoyl-2-palmitoyl-phosphatidylglycerol + dioxygen + 2 reduced ferredoxin [iron-sulfur] cluster + 2 H+ => 1-α-linolenoyl-2-(3E)-hexadecenoyl-phosphatidylglycerol + 2 H2O + 2 oxidized ferredoxin [iron-sulfur] cluster (EC 1.14.19.43)
   enzyme: 1-18:3-2-16:0-phosphatidylglycerol desaturase, encoded by MtrunA17_Chr3g0098711
16. 1-oleoyl-2-palmitoyl-phosphatidylglycerol + dioxygen + 2 reduced ferredoxin [iron-sulfur] cluster + 2 H+ => 1-oleoyl-2-(3E)-hexadecenoyl-phosphatidylglycerol + 2 H2O + 2 oxidized ferredoxin [iron-sulfur] cluster (EC 1.14.19.43)
   enzyme: 1-18:1-2-16:0-phosphatidylglycerol desaturase, encoded by MtrunA17_Chr3g0098711
17. 1-oleoyl-2-(3E)-hexadecenoyl-phosphatidylglycerol + dioxygen + 2 reduced ferredoxin [iron-sulfur] cluster + 2 H+ => 1-linoleoyl-2-(3E)-hexadecenoyl-phosphatidylglycerol + 2 H2O + 2 oxidized ferredoxin [iron-sulfur] cluster (EC 1.14.19.23)
   no enzyme is linked to this step in the database
18. 1-linoleoyl-2-palmitoyl-phosphatidylglycerol + dioxygen + 2 reduced ferredoxin [iron-sulfur] cluster + 2 H+ => 1-linoleoyl-2-(3E)-hexadecenoyl-phosphatidylglycerol + 2 H2O + 2 oxidized ferredoxin [iron-sulfur] cluster (EC 1.14.19.43)
   enzyme: 1-18:2-2-16:0-phosphatidylglycerol desaturase, encoded by MtrunA17_Chr3g0098711
   follows step 13
19. 1-linoleoyl-2-(3E)-hexadecenoyl-phosphatidylglycerol + dioxygen + 2 reduced ferredoxin [iron-sulfur] cluster + 2 H+ => 1-α-linolenoyl-2-(3E)-hexadecenoyl-phosphatidylglycerol + 2 H2O + 2 oxidized ferredoxin [iron-sulfur] cluster (EC 1.14.19.35)
   no enzyme is linked to this step in the database
   follows step 17
20. 1-palmitoyl-2-oleoyl-phosphatidylcholine + dioxygen + 2 ferrocytochrome b5 + 2 H+ => 1-palmitoyl-2-linoleoyl-phosphatidylcholine + 2 H2O + 2 ferricytochrome b5 (EC 1.14.19.22)
   no enzyme is linked to this step in the database
21. 1-palmitoyl-2-linoleoyl-phosphatidylcholine + dioxygen + 2 ferrocytochrome b5 + 2 H+ => 1-palmitoyl-2-α-linolenoyl-phosphatidylcholine + 2 H2O + 2 ferricytochrome b5 (EC 1.14.19.25)
   no enzyme is linked to this step in the database

Genes (1): MtrunA17_Chr3g0098711

This is the pathway phospholipid desaturation

Identifier: PWY-762
Synonyms: fatty acid desaturation; polyunsaturated phospholipid biosynthesis
Pathway class: Phospholipid Biosynthesis
Evidence in the reference record: experimental
References: PMID 10677432

Summary (from the reference record of this pathway):
Fatty acids constitute a major component of plant membranes in the form of glycerolipids, mainly phosphoglycerolipids and glycosylglycerolipids. The majority of them have C16 or C18 carbon chains and are attached to the sn-1 and sn-2 positions of the glycerol backbone. In Arabidopsis, the major fatty acids are C16:0, C16:1, C16:2, C16:3, C18:1, C18:2, and C18:3. Unsaturated fatty acids are significant to membrane functions such as photosynthesis and cold tolerance. C16:3 and C18:3 together make up more than 90% of the fatty acid content of monogalactosyldiacylglycerol (MGDG), a major glycosylglycerolipid of leaf chloroplast membranes. C18:1 is desaturated from C18:0 in the form of stearoyl-ACP (oleate biosynthesis I (plants)) and is subsequently incorporated into glycerolipids. The rest of the unsaturated fatty acids, C16:1, C16:2, C16:3, C18:2 and C18:3, on the other hand, are desaturated from C16:0 or C18:1 after C16:0 and C18:1 are incorporated into glycerolipids. These latter desaturation processes are catalyzed by membrane-bound fatty acid desaturases, and occur in chloroplasts and ER. Fatty acid desaturation is best studied in Arabidopsis using desaturase mutants. The desaturation of phosphatidylglycerol occurs in the chloroplast, and the desaturation of phosphatidylcholine occurs in the ER. Note that desaturation occurs on both sn-1 and sn-2 acyl chains, and that the order of the desaturation steps on one chain versus the other is not known. Here, all the possible steps are presented.
